Organism: Chlorocebus sabaeus
Source: Rat Genome Database Pathway Ontology annotations
Evidence codes: ISO sequence orthology

Genes annotated directly: ISO from SMPDB (14):
CYP2B6 CYP2C8 CYP2C9 CYP3A4 DNAJB11 ERP29 HSP90B1 HSPA5 HYOU1 PDIA2 PDIA4 PDIA6 PPIB SDF2L1

Pathway: sorafenib pharmacokinetics pathway
The pathway of processing - absorption, distribution, metabolism or elimination - of sorafenib. The drug was the first oral multikinase inhibitor approved for the treatment of renal cell carcinoma. Genetic variations can result in changes in the availability of the drug.
Identifier: PW:0001108
Parent terms: is a sorafenib drug pathway
